Folate Metabolism in Mucilaginibacter lappiensis ATCC BAA 1855
Subsystem of EMBL GEMs Mucilaginibacter lappiensis ATCC BAA 1855, a genome-scale metabolic model of Mucilaginibacter lappiensis ATCC BAA 1855. It holds 14 reactions and 9 genes.
The model file names no subsystems; reactions are grouped by the subsystem or pathway that their identifiers have in BiGG, VMH, KEGG or MetaCyc, so a group may be only a fragment of its pathway.

1. Alkaline phosphatase  Dihydroneopterin, EC 3.1.3.1
   2-Amino-4-hydroxy-6-(erythro-1,2,3-trihydroxypropyl)dihydropteridine triphosphate + 3 H2O => Dihydroneopterin + 2 H+ + 3 Phosphate  (cytosol)
   Genes: WP_076370171.1

2. Formimidoyltransferase cyclodeaminase reversible, EC 4.3.1.4
   2 H+ + 5forthf c => 5,10-Methenyltetrahydrofolate + Ammonium  (cytosol)

3. Methenyltetrahydrofolate cyclohydrolase, EC 3.5.4.9
   H2O + 5,10-Methenyltetrahydrofolate <=> 10-Formyltetrahydrofolate + H+  (cytosol)
   Genes: WP_076373158.1

4. Formyltetrahydrofolate deformylase, EC 3.5.1.10
   10-Formyltetrahydrofolate + H2O => Formate + H+ + 5,6,7,8-Tetrahydrofolate  (cytosol)
   Genes: WP_076377211.1

5. Formimidoyltransferase cyclodeaminase, EC 4.3.1.4
   L-Glutamate + 5forthf c <=> H+ + 5,6,7,8-Tetrahydrofolate + N-Formimidoyl-L-glutamate  (cytosol)
   Genes: WP_076378621.1

6. Methylenetetrahydrofolate dehydrogenase (NADP), EC 1.5.1.5
   5,10-Methylenetetrahydrofolate + NADP+ <=> 5,10-Methenyltetrahydrofolate + NADPH  (cytosol)
   Genes: WP_076373158.1

7. Tetrahydrofolate aminomethyltransferase, EC 2.1.2.10
   H2O + 5,10-Methenyltetrahydrofolate => 5-Formyltetrahydrofolate + H+  (cytosol)
   Genes: WP_076375665.1

8. 5-Formyltetrahydrofolate, EC 2.1.2.5
   5-Formyltetrahydrofolate + L-Glutamate + H+ => 5,6,7,8-Tetrahydrofolate + N-Formyl-L-glutamate  (cytosol)
   Genes: WP_076378621.1

9. Glycolaldehyde dehydrogenase, EC 1.2.1.21
   Glycolaldehyde + H2O + NAD+ => Glycolate + 2 H+ + NADH  (cytosol)

10. 2-amino-4-hydroxy-6-hydroxymethyldihydropteridine diphosphokinase
   ATP + 2 Amino 4 hydroxy 6 hydroxymethyl 7 8 dihydropteridine => AMP + H+ + 2 Amino 4 hydroxy 6 hydroxymethyl 7 8 dihydropteridine diphosphate  (cytosol)
   Genes: WP_076375033.1

11. Dihydropteroate synthase, EC 2.5.1.15
   4-Aminobenzoate + 2 Amino 4 hydroxy 6 hydroxymethyl 7 8 dihydropteridine diphosphate => Dihydropteroate + Diphosphate  (cytosol)
   Genes: WP_076373746.1

12. 5 10 methylenetetrahydrofolatereductase  NADPH, EC 1.5.1.20
   2 H+ + 5,10-Methylenetetrahydrofolate + NADPH => 5-Methyltetrahydrofolate + NADP+  (cytosol)
   Genes: WP_076371367.1

13. Dihydrofolate reductase
   7,8-Dihydrofolate + NADP+ <=> NADPH + Folate  (cytosol)
   Genes: WP_076375001.1

14. Folate reductase, EC 1.5.1.3
   NADPH + Folate => 7,8-Dihydrofolate + NADP+  (cytosol)